LUM
Organism: Sus scrofa

Receptors in cell-cell communication lists:
- MMP14 (Matrix metalloproteinase-14): listed by ConnectomeDB2025; inferred from the human pair; PMID 25304424